N-acetylmuramate degradation in Barnesiella viscericola DSM 18177

Class: Amino-sugar metabolism. Proteins placed by automatic annotation (unreviewed entries).

Member: N-acetylmuramic acid 6-phosphate etherase (EC 4.2.1.126). Genes: murQ (BARVI_06120, W0ENM1)
  N-acetyl-D-muramate 6-phosphate + H2O = N-acetyl-D-glucosamine 6-phosphate + (R)-lactate [RHEA:26410]
